# Phytohormone action > abscisic acid > biosynthesis

Organism: Lotus japonicus
Source: MapMan bin assignment (PLAZA 5.0)

Phytohormone action > abscisic acid > biosynthesis > zeaxanthin epoxidase (ABA1) (3):
Lj4g0006017, Lj3g0027459, Lj2g0007356

Phytohormone action > abscisic acid > biosynthesis > neoxanthin synthase (ABA4) (2):
Lj2g0008970 Lj1g0002546

Phytohormone action > abscisic acid > biosynthesis > neoxanthin biosynthesis cofactor (NXD1) (1):
Lj3g0004461

Phytohormone action > abscisic acid > biosynthesis > neoxanthin cleavage protein (2):
Lj3g0015737, Lj4g0014883

Phytohormone action > abscisic acid > biosynthesis > xanthoxin oxidase (ABA2) (1):
Lj3g0004687

Phytohormone action > abscisic acid > biosynthesis > xanthoxin oxidase molybdopterin sulfurase (ABA3) (1):
- Lj3g0019331

Phytohormone action > abscisic acid > biosynthesis > abscisic aldehyde oxidase (4):
Lj3g0023347, LjContig00564g0006606, LjContig00564g0007287, LjContig00564g0012597

Identifier: 11.1.1
Parent bin: Phytohormone action > abscisic acid
Child terms with annotated genes: Phytohormone action > abscisic acid > biosynthesis > zeaxanthin epoxidase (ABA1) (3); Phytohormone action > abscisic acid > biosynthesis > neoxanthin synthase (ABA4) (2); Phytohormone action > abscisic acid > biosynthesis > neoxanthin biosynthesis cofactor (NXD1) (1); Phytohormone action > abscisic acid > biosynthesis > neoxanthin cleavage protein (2); Phytohormone action > abscisic acid > biosynthesis > xanthoxin oxidase (ABA2) (1); Phytohormone action > abscisic acid > biosynthesis > xanthoxin oxidase molybdopterin sulfurase (ABA3) (1); Phytohormone action > abscisic acid > biosynthesis > abscisic aldehyde oxidase (4)
